Riboflavin biosynthesis in Arthrobacter alpinus

Class: Cofactor biosynthesis. Proteins placed by automatic annotation (unreviewed entries).

Sub-pathway: 5-amino-6-(D-ribitylamino)uracil from GTP
Step 1 of 4: GTP cyclohydrolase II (EC 3.5.4.25). Genes: ribA (AOC05_05515, A0A0M4QP86)
  GTP + 4 H2O = 2,5-diamino-6-hydroxy-4-(5-phosphoribosylamino)-pyrimidine + formate + 2 phosphate + 3 H(+) [RHEA:23704]
Step 2 of 4: diaminohydroxyphosphoribosylaminopyrimidine deaminase (EC 3.5.4.26); 5-amino-6-(5-phosphoribosylamino)uracil reductase (EC 1.1.1.193). Genes: AOC05_05500 (A0A0M4QXM4)
  2,5-diamino-6-hydroxy-4-(5-phosphoribosylamino)-pyrimidine + H2O + H(+) = 5-amino-6-(5-phospho-D-ribosylamino)uracil + NH4(+) [RHEA:21868]
  5-amino-6-(5-phospho-D-ribitylamino)uracil + NADP(+) = 5-amino-6-(5-phospho-D-ribosylamino)uracil + NADPH + H(+) [RHEA:17845]

Sub-pathway: riboflavin from 2-hydroxy-3-oxobutyl phosphate and 5-amino-6-(D-ribitylamino)uracil
Step 1 of 2: 6,7-dimethyl-8-ribityllumazine synthase (EC 2.5.1.78). Genes: ribH (AOC05_05520, A0A0M4QEW9)
  (2S)-2-hydroxy-3-oxobutyl phosphate + 5-amino-6-(D-ribitylamino)uracil = 6,7-dimethyl-8-(1-D-ribityl)lumazine + phosphate + 2 H2O + H(+) [RHEA:26152]
